Ribosome 30S subunit in Kitasatospora setae KM-6054

Genome GCF_000269985.1 (Actinomycetota); 20 of 21 orthologous groups present.

- RpsA, Ribosomal protein S1 (COG0539): KSE_RS03125 (WP_014133813.1, 194 aa), KSE_RS09930 (WP_014135162.1, 496 aa)
- RpsB, Ribosomal protein S2 (COG0052): KSE_RS25960 (WP_014138330.1, 299 aa)
- RpsC, Ribosomal protein S3 (COG0092): KSE_RS15605 (WP_014136281.1, 277 aa)
- RpsD, Ribosomal protein S4 or related protein (COG0522): KSE_RS06915 (WP_014134572.1, 204 aa)
- RpsE, Ribosomal protein S5 (COG0098): KSE_RS15550 (WP_014136271.1, 206 aa)
- RpsF, Ribosomal protein S6 (COG0360): KSE_RS19205 (WP_014136992.1, 96 aa)
- RpsG, Ribosomal protein S7 (COG0049): KSE_RS15715 (WP_014136302.1, 156 aa)
- RpsH, Ribosomal protein S8 (COG0096): KSE_RS15565 (WP_014136274.1, 135 aa)
- RpsI, Ribosomal protein S9 (COG0103): KSE_RS15435 (WP_014136250.1, 168 aa)
- RpsJ, Ribosomal protein S10 (COG0051): KSE_RS15640 (WP_012785157.1, 102 aa)
- RpsK, Ribosomal protein S11 (COG0100): KSE_RS15470 (WP_014136257.1, 135 aa)
- RpsL, Ribosomal protein S12 (COG0048): KSE_RS15720 (WP_014136303.1, 123 aa)
- RpsM, Ribosomal protein S13 (COG0099): KSE_RS15475 (WP_014136258.1, 126 aa)
- RpsN, Ribosomal protein S14 (COG0199): KSE_RS15570 (WP_008747480.1, 61 aa)
- RpsO, Ribosomal protein S15P/S13E (COG0184): KSE_RS26325 (WP_033260027.1, 96 aa)
- RpsP, Ribosomal protein S16 (COG0228): KSE_RS25625 (WP_014138264.1, 142 aa)
- RpsQ, Ribosomal protein S17 (COG0186): KSE_RS15590 (WP_014136278.1, 90 aa)
- RpsR, Ribosomal protein S18 (COG0238): KSE_RS19195 (WP_014136990.1, 78 aa)
- RpsS, Ribosomal protein S19 (COG0185): KSE_RS15615 (WP_014136283.1, 93 aa)
- RpsT, Ribosomal protein S20 (COG0268): KSE_RS12655 (WP_014135709.1, 87 aa)
Not found in this genome: RpsU (COG0828)
